Pathway: Benzoate degradation - Streptomyces xiamenensis
KEGG pathway sxi00362
Organism: Streptomyces xiamenensis (Prokaryotes > Bacteria > Actinomycetota > Streptomyces)
Projected from a reference pathway through KEGG orthologs, so not all of it need apply to this organism.
Class: Metabolism > Xenobiotics biodegradation and metabolism

Reactions
2-Oxo-2,3-dihydrofuran-5-acetate => 3-Oxoadipate. 2-Oxo-2,3-dihydrofuran-5-acetate + H2O <=> 3-Oxoadipate (R02991, EC 3.1.1.24). Catalysed by 3-oxoadipate enol-lactonase: SXIM_46130.
Cyclohexane-1-carboxylate => trans-4-Hydroxycyclohexanecarboxylate. Cyclohexane-1-carboxylate + 2 Reduced ferredoxin + Oxygen + 2 H+ <=> trans-4-Hydroxycyclohexanecarboxylate + 2 Oxidized ferredoxin + H2O (R13327, EC 1.14.15.40). Catalysed by 3-phenylpropionate/trans-cinnamate dioxygenase ferredoxin reductase component: SXIM_14100, SXIM_10460.
2-Hydroxymuconate <=> gamma-Oxalocrotonate (R03966, EC 5.3.2.6). Catalysed by 4-oxalocrotonate tautomerase: SXIM_05140, SXIM_28260.
3-Oxoadipyl-CoA => Succinyl-CoA + Acetyl-CoA. Succinyl-CoA + Acetyl-CoA <=> CoA + 3-Oxoadipyl-CoA (R00829, EC 2.3.1.16). Catalysed by acetyl-CoA acyltransferase: SXIM_46510.
2-Carboxy-2,5-dihydro-5-oxofuran-2-acetate <=> 2-Oxo-2,3-dihydrofuran-5-acetate. 2-Carboxy-2,5-dihydro-5-oxofuran-2-acetate <=> 2-Oxo-2,3-dihydrofuran-5-acetate + CO2 (R03470, EC 4.1.1.44). Catalysed by 4-carboxymuconolactone decarboxylase: SXIM_28270.
Parapyruvate => Pyruvate. Parapyruvate <=> 2 Pyruvate (R00008, EC 4.1.3.17). Catalysed by 4-hydroxy-4-methyl-2-oxoglutarate aldolase: SXIM_52200.
4-Hydroxybenzoate <=> 3,4-Dihydroxybenzoate. 4-Hydroxybenzoate + Oxygen + NADPH + H+ <=> 3,4-Dihydroxybenzoate + NADP+ + H2O (R01298, EC 1.14.13.2). Catalysed by p-hydroxybenzoate 3-monooxygenase: SXIM_13780.
3-Oxopimeloyl-CoA => Glutaryl-CoA. 3-Oxopimeloyl-CoA + CoA <=> Glutaryl-CoA + Acetyl-CoA (R05586, EC 2.3.1.16). Catalysed by acetyl-CoA acyltransferase: SXIM_46510.
Glutaryl-CoA => Crotonoyl-CoA. Glutaryl-CoA + Electron-transferring flavoprotein <=> Crotonoyl-CoA + Reduced electron-transferring flavoprotein + CO2 (R02488, EC 1.3.8.6). Catalysed by glutaryl-CoA dehydrogenase: SXIM_07480.
Crotonoyl-CoA => (S)-3-Hydroxybutanoyl-CoA. (S)-3-Hydroxybutanoyl-CoA <=> Crotonoyl-CoA + H2O (R03026, EC 4.2.1.17). Catalysed by enoyl-CoA hydratase: SXIM_42670.
(S)-3-Hydroxybutanoyl-CoA => Acetoacetyl-CoA. (S)-3-Hydroxybutanoyl-CoA + NADP+ <=> Acetoacetyl-CoA + NADPH + H+ (R01976, EC 1.1.1.157). Catalysed by 3-hydroxybutyryl-CoA dehydrogenase: SXIM_04350, SXIM_41690.
Acetoacetyl-CoA => Acetyl-CoA. 2 Acetyl-CoA <=> CoA + Acetoacetyl-CoA (R00238, EC 2.3.1.16, 2.3.1.9). Catalysed by acetyl-CoA C-acetyltransferase: SXIM_41850, SXIM_18670; acetyl-CoA acyltransferase: SXIM_46510.
(1E)-4-Oxobut-1-ene-1,2,4-tricarboxylate => 4-Carboxy-4-hydroxy-2-oxoadipate. 4-Carboxy-4-hydroxy-2-oxoadipate <=> (1E)-4-Oxobut-1-ene-1,2,4-tricarboxylate + H2O (R04478, EC 4.2.1.83). Catalysed by 4-oxalomesaconate hydratase: SXIM_52210.
4-Carboxy-4-hydroxy-2-oxoadipate <=> Oxaloacetate + Pyruvate (R00350, EC 4.1.3.17). Catalysed by 4-hydroxy-4-methyl-2-oxoglutarate aldolase: SXIM_52200.
(1E)-4-Oxobut-1-ene-1,2,4-tricarboxylate <=> (1E,3E)-4-Hydroxybuta-1,3-diene-1,2,4-tricarboxylate (R07839, EC 5.3.2.8). Catalysed by 4-oxalomesaconate tautomerase: SXIM_52150.
